DNA damage response > nucleotide excision repair (NER) > global genome nucleotide excision repair (GG-NER) > UV-damaged DNA-binding protein (UV-DDB) heterodimer > ubiquitination complex adapter component DDB1
Lonicera japonica, MapMan bin assignment (PLAZA 5.0)

Identifier: 14.6.1.3.1
Parent bin: DNA damage response > nucleotide excision repair (NER) > global genome nucleotide excision repair (GG-NER) > UV-damaged DNA-binding protein (UV-DDB) heterodimer

Genes assigned to this bin (1):
- Lj2C325T8
